Phenazine biosynthesis - Palleronia sp. LCG004
KEGG pathway plcg00405
Organism: Palleronia sp. LCG004 (Prokaryotes > Bacteria > Alphaproteobacteria > Palleronia)
Derived from the reference map by orthology, which does not show that the pathway is active here.
Class: Metabolism > Biosynthesis of other secondary metabolites

Reactions
  (5S,6S)-6-Amino-5-hydroxycyclohexa-1,3-diene-1-carboxylate <=> (1R,6S)-6-Amino-5-oxocyclohex-2-ene-1-carboxylate (R09707, EC 5.3.3.17). Catalysed by trans-2,3-dihydro-3-hydroxyanthranilate isomerase: RVY76_09205.
  Chorismate => Anthranilate. Chorismate + L-Glutamine <=> Anthranilate + Pyruvate + L-Glutamate (R00986, EC 4.1.3.27). Catalysed by anthranilate synthase component I: trpE (RVY76_03060); anthranilate synthase component II: RVY76_07290.
